EMBL GEMs Atopococcus tabaci DSM 17538: Transport, Outer Membrane Porin
Organism: Atopococcus tabaci DSM 17538
65 reactions and 2 genes.
The model file names no subsystems; reactions are grouped by the subsystem or pathway that their identifiers have in BiGG, VMH, KEGG or MetaCyc, so a group may be only a fragment of its pathway.

reaction | equation | compartment | EC | gene rule | PMID
LalaDgluMdapDala (pentapeptide) transport via diffusion (extracellular to periplasm) | L-alanine-D-glutamate-meso-2,6-diaminoheptanedioate-D-alanine [extracellular space] ⇌ L-alanine-D-glutamate-meso-2,6-diaminoheptanedioate-D-alanine [periplasm] | several | - | - | -
5-Dehydro-D-gluconate transport via diffusion (extracellular to periplasm) | 5-Dehydro-D-gluconate [extracellular space] ⇌ 5-Dehydro-D-gluconate [periplasm] | several | - | - | -
N-acetylmuramate transport via diffusion (extracellular to periplasm) | N-Acetylmuramate [extracellular space] → N-Acetylmuramate [periplasm] | several | - | - | -
Acetate transport via diffusion (extracellular to periplasm) | Acetate [extracellular space] ⇌ Acetate [periplasm] | several | - | WP_028273852.1 | -
Adenine transport via diffusion (extracellular to periplasm) | Adenine [extracellular space] ⇌ Adenine [periplasm] | several | - | - | -
GlcNAc-anhMurNAc transport via diffusion (extracellular to periplasm) | N-Acetyl-D-glucosamine(anhydrous)N-Acetylmuramic acid [extracellular space] ⇌ N-Acetyl-D-glucosamine(anhydrous)N-Acetylmuramic acid [periplasm] | several | - | - | -
L-arginine transport via diffusion (extracellular to periplasm) | L-Arginine [extracellular space] ⇌ L-Arginine [periplasm] | several | - | - | -
L-aspartate transport via diffusion (extracellular to periplasm) | L-Aspartate [extracellular space] ⇌ L-Aspartate [periplasm] | several | - | - | -
Butyrate transport via diffusion (extracellular to periplasm) | Butyrate (n-C4:0) [extracellular space] ⇌ Butyrate (n-C4:0) [periplasm] | several | - | WP_028273852.1 | -
Calcium (Ca+2) transport via diffusion (extracellular to periplasm) | Calcium [extracellular space] ⇌ Calcium [periplasm] | several | 3.6.3.8 | WP_028273852.1 | -
Cadmium (Cd+2) transport via diffusion (extracellular to periplasm) | Cadmium [extracellular space] ⇌ Cadmium [periplasm] | several | - | WP_028273852.1 | -
Cellobiose transport transport via diffusion extracellular to periplasm | Cellobiose [extracellular space] ⇌ Cellobiose [periplasm] | several | - | WP_035445429.1 | -
Cellobiose transport via permease | Cellobiose [periplasm] → Cellobiose [cytosol] | several | - | - | -
Chloride (Cl-1) transport via diffusion (extracellular to periplasm) | Chloride [extracellular space] ⇌ Chloride [periplasm] | several | - | WP_028273852.1 | -
CO2 transport via diffusion (extracellular to periplasm) | CO2 [extracellular space] ⇌ CO2 [periplasm] | several | - | WP_028273852.1 | -
Cobalt (Co+2) transport via diffusion (extracellular to periplasm) | Co2+ [extracellular space] ⇌ Co2+ [periplasm] | several | - | WP_028273852.1 | -
L-carnitine transport via diffusion (extracellular to periplasm) | L-Carnitine [extracellular space] ⇌ L-Carnitine [periplasm] | several | - | - | -
Copper (Cu+2) transport via diffusion (extracellular to periplasm) | Cu2+ [extracellular space] ⇌ Cu2+ [periplasm] | several | - | WP_028273852.1 | -
D-arabinose transport via diffusion (extracellular to periplasm) | D Arabinose [extracellular space] ⇌ D Arabinose [periplasm] | several | - | WP_035445429.1 | -
2-dehydro-3-deoxy-D-gluconate transport via diffusion (extracellular to periplasm) | 2-Dehydro-3-deoxy-D-gluconate [extracellular space] ⇌ 2-Dehydro-3-deoxy-D-gluconate [periplasm] | several | - | - | -
Ethanol transport via diffusion (extracellular to periplasm) | Ethanol [extracellular space] ⇌ Ethanol [periplasm] | several | - | WP_028273852.1 | -
Iron (II) transport via diffusion (extracellular to periplasm) | Fe2+ [extracellular space] ⇌ Fe2+ [periplasm] | several | - | WP_028273852.1 | -
Iron (III) transport via diffusion (extracellular to periplasm) | Fe3+ [extracellular space] ⇌ Fe3+ [periplasm] | several | - | WP_028273852.1 | -
Formate transport via diffusion (extracellular to periplasm) | Formate [extracellular space] ⇌ Formate [periplasm] | several | - | WP_028273852.1 | -
Beta D-galactose transport via diffusion (extracellular to periplasm) | Beta D-Galactose [extracellular space] ⇌ Beta D-Galactose [periplasm] | several | - | - | -
D-galactose transport via diffusion (extracellular to periplasm) | D-Galactose [extracellular space] ⇌ D-Galactose [periplasm] | several | - | - | -
D-galacturonate transport via diffusion (extracellular to periplasm) | D-Galacturonate [extracellular space] ⇌ D-Galacturonate [periplasm] | several | - | WP_028273852.1 | -
Gamma-butyrobetaine transport via diffusion (extracellular to periplasm) | Gamma-butyrobetaine [extracellular space] ⇌ Gamma-butyrobetaine [periplasm] | several | - | - | -
D-gluconate transport via diffusion (extracellular to periplasm) | D-Gluconate [extracellular space] ⇌ D-Gluconate [periplasm] | several | - | - | -
Glucose transport via diffusion (extracellular to periplasm) | D-Glucose [extracellular space] ⇌ D-Glucose [periplasm] | several | - | - | -
D-glucuronat transport via diffusion (extracellular to periplasm) | D-Glucuronate [extracellular space] ⇌ D-Glucuronate [periplasm] | several | - | WP_028273852.1 | -
L-glutamine transport via diffusion (extracellular to periplasm) | L-Glutamine [extracellular space] ⇌ L-Glutamine [periplasm] | several | - | - | -
L-glutamate transport via diffusion (extracellular to periplasm) | L-Glutamate [extracellular space] ⇌ L-Glutamate [periplasm] | several | - | - | -
Glycerol transport via diffusion (extracellular to periplasm) | Glycerol [extracellular space] ⇌ Glycerol [periplasm] | several | - | WP_028273852.1 | -
H2O transport via diffusion (extracellular to periplasm) | H2O [extracellular space] ⇌ H2O [periplasm] | several | - | WP_028273852.1 (can also be spontaneous) | -
Hydrogen transport via diffusion (extracellular to periplasm) | H2 [extracellular space] ⇌ H2 [periplasm] | several | - | WP_028273852.1 | -
Mercury (Hg+2) transport via diffusion (extracellular to periplasm) | Hg2+ [extracellular space] ⇌ Hg2+ [periplasm] | several | - | - | -
L-histidine transport via diffusion (extracellular to periplasm) | L-Histidine [extracellular space] ⇌ L-Histidine [periplasm] | several | - | - | -
Proton transport via diffusion (extracellular to periplasm) | H+ [extracellular space] ⇌ H+ [periplasm] | several | - | WP_028273852.1 | -
Hypoxanthine transport via diffusion (extracellular to periplasm) | Hypoxanthine [extracellular space] ⇌ Hypoxanthine [periplasm] | several | - | WP_028273852.1 | -
L-isoleucine transport via diffusion (extracellular to periplasm) | L-Isoleucine [extracellular space] ⇌ L-Isoleucine [periplasm] | several | - | WP_028273852.1 | -
Potassium transport via diffusion (extracellular to periplasm) | Potassium [extracellular space] ⇌ Potassium [periplasm] | several | - | WP_028273852.1 | -
L-leucine transport via diffusion (extracellular to periplasm) | L-Leucine [extracellular space] ⇌ L-Leucine [periplasm] | several | - | WP_028273852.1 | -
L-lysine transport via diffusion (extracellular to periplasm) | L-Lysine [extracellular space] ⇌ L-Lysine [periplasm] | several | - | WP_028273852.1 | -
Methanol transport via diffusion (extracellular to periplasm) | Methanol [extracellular space] ⇌ Methanol [periplasm] | several | - | WP_028273852.1 | -
Magnesium (Mg+2) transport via diffusion (extracellular to periplasm) | Magnesium [extracellular space] ⇌ Magnesium [periplasm] | several | - | WP_028273852.1 | -
Manganese (Mn+2) transport via diffusion (extracellular to periplasm) | Mn2+ [extracellular space] ⇌ Mn2+ [periplasm] | several | - | WP_028273852.1 | -
Sodium transport via diffusion (extracellular to periplasm) | Sodium [extracellular space] ⇌ Sodium [periplasm] | several | - | WP_028273852.1 | -
Ammonia transport via diffusion (extracellular to periplasm) | Ammonium [extracellular space] ⇌ Ammonium [periplasm] | several | - | WP_028273852.1 (can also be spontaneous) | -
Nickel transport via diffusion (extracellular to periplasm) | Nickel [extracellular space] ⇌ Nickel [periplasm] | several | - | WP_028273852.1 | -
Nitrite transport via diffusion (extracellular to periplasm) | Nitrite [extracellular space] ⇌ Nitrite [periplasm] | several | - | WP_028273852.1 | -
Nitrate transport via diffusion (extracellular to periplasm) | Nitrate [extracellular space] ⇌ Nitrate [periplasm] | several | - | WP_028273852.1 | -
Phosphate transport via diffusion (extracellular to periplasm) | Phosphate [extracellular space] ⇌ Phosphate [periplasm] | several | - | WP_028273852.1 | -
Propanal transport via diffusion (extracellular to periplasm) | Propanal [extracellular space] ⇌ Propanal [periplasm] | several | - | - | -
Propionate transport via diffusion | Propionate (n-C3:0) [extracellular space] ⇌ Propionate (n-C3:0) [periplasm] | several | - | WP_028273852.1 | -
Putrescine transport via diffusion (extracellular to periplasm) | Putrescine [extracellular space] ⇌ Putrescine [periplasm] | several | - | - | -
Pyruvate transport via diffusion (extracellular to periplasm) | Pyruvate [extracellular space] ⇌ Pyruvate [periplasm] | several | - | WP_028273852.1 | -
Ribose 5-phosphate transport via diffusion (extracellular to periplasm) | Alpha-D-Ribose 5-phosphate [extracellular space] ⇌ Alpha-D-Ribose 5-phosphate [periplasm] | several | - | - | -
Sulfite transport via diffusion (extracellular to periplasm) | Sulfite [extracellular space] ⇌ Sulfite [periplasm] | several | - | WP_028273852.1 | -
Sulfate transport via diffusion (extracellular to periplasm) | Sulfate [extracellular space] ⇌ Sulfate [periplasm] | several | - | WP_028273852.1 | -
Sucrose transport transport via diffusion (extracellular to periplasm) | Sucrose [extracellular space] ⇌ Sucrose [periplasm] | several | - | - | -
Sucrose transport via permease | Sucrose [periplasm] → Sucrose [cytosol] | several | - | - | -
Thiosulfate transport via diffusion (extracellular to periplasm) | Thiosulfate [extracellular space] ⇌ Thiosulfate [periplasm] | several | - | WP_028273852.1 | -
L-valine transport via diffusion (extracellular to periplasm) | L-Valine [extracellular space] ⇌ L-Valine [periplasm] | several | - | WP_028273852.1 | -
Zinc (Zn+2) transport via diffusion (extracellular to periplasm) | Zinc [extracellular space] ⇌ Zinc [periplasm] | several | - | WP_028273852.1 | -

Genes: WP_028273852.1, WP_035445429.1